# Neuroactive ligand-receptor interaction - Labrus mixtus (cuckoo wrasse) (part 1 of 2)
KEGG pathway lmix04080
Organism: Labrus mixtus (cuckoo wrasse) (Eukaryotes > Animals > Fishes > other Teleostei)
Derived from the reference map by orthology, which does not show that the pathway is active here.
Class: Environmental Information Processing > Signaling molecules and interaction

## Interactions and regulation (reference wiring, genes placed by orthology)
  Acetylcholine activates chrm2a group (chrm2a, chrm3b, chrm3a, chrm4a, chrm4b, chrm5b, chrm5a, 132972352 [CHRM2]).
  L-Adrenaline/L-Noradrenaline activates adra1aa group (adra1aa, adra1ab, adra1d, adra2a, adra2b, adra2db, adra2c, adrb1, adrb2a, adrb3a, 132981784 [ADRA1B], 132988415 [ADRA1B], 132975414 [ADRA2A], 132992396 [ADRA2B], 132958767 [ADRA2C], 132973145 [ADRA2C], 132988101 [ADRB2]).
  Dopamine activates drd1b group (drd1b, drd2a, drd2l, drd3, drd4-rs, drd4a, drd4b, drd5a, 132982484 [DRD1], 132992403 [DRD1], 132989292 [DRD2], 132955463 [DRD5], 132975667 [DRD5]).
  132959360 [POMC] activates mc1r group (mc1r, mc2r, mc4r, 132983413 [MC5R]).
  zmp:0000001088 group (zmp:0000001088, f2, plg, 132958405 [PRSS1_2_3], 132958467 [PRSS1_2_3], 132973367 [PRSS1_2_3], 132974672 [PRSS1_2_3], 132974673 [PRSS1_2_3], 132977311 [PRSS1_2_3], 132977472 [PRSS1_2_3], 132983777 [PRSS1_2_3], 132983778 [PRSS1_2_3], 132983779 [PRSS1_2_3], 132983780 [PRSS1_2_3], 132983781 [PRSS1_2_3], 132983784 [PRSS1_2_3], 132983786 [PRSS1_2_3], 132984151 [PRSS1_2_3], 132984160 [PRSS1_2_3], 132984161 [PRSS1_2_3], 132990035 [PRSS1_2_3], 132991428 [PRSS1_2_3], 132974463 [GZMA], 132974464 [GZMA]) activates f2r group (f2r, f2rl1.2, f2rl2, 132992237 [F2R], 132992238 [F2R], 132992664 [F2R], 132992251 [F2RL1], 132992264 [F2RL2], si:ch211-132p1.2).
  uts2d/132989583 [UTS2] activates uts2r1 group (uts2r1, uts2r3, uts2r4, 132955494 [UTS2R]).
  132974576 [AVP] activates avpr1aa group (avpr1aa, avpr2l, avpr2b.1, 132967140 [AVPR1A], 132977747 [AVPR2], 132989214 [AVPR2], 132990119 [AVPR2]).
  Anandamide/2-Arachidonoylglycerol activates cnr1/cnr2/132993483 [CNR1].
  2-Acetyl-1-alkyl-sn-glycero-3-phosphocholine activates 132993182 [PTAFR]/132993183 [PTAFR].
  calca group (calca, adm2a, 132972908 [CALC], 132956561 [IAPP]) activates calcr group (calcr, calcrlb, calcrla, calcrl2).
  crhb group (crhb, ucn1, ucn3l, 132978490 [CRH]) activates crhr1/crhr2/132955156 [CRHR1].
  Calcitonin activates calcr group.
  lypd6 activates chrna1 group (chrna1, chrna2b, chrna3, chrna5, chrna6, chrna9a, chrna10a, chrnb1l, chrnb1, chrnb4, chrnd, chrne, chrng, 132987419 [CHRNA1], 132959799 [CHRNA2], 132990032 [CHRNA4], 132982014 [CHRNA9], 132988346 [CHRNA10], 132981883 [CHRNB2], 132981880 [CHRNB3]).
  N-Acetylaspartylglutamate activates grin1b group (grin1b, grin1a, grin2aa, grin2ba, grin2bb, grin2ca, grin3a, grin3bb, grin3ba, 132955602 [GRIN2C], 132991486 [GRIN2D]).
  4-Aminobutanoate activates gabra5 group (gabra5, gabra6a, gabra4, gabra6b, gabra1, gabra3, gabra2a, gabrb3, gabrb2a, gabrb1, gabrd, gabrg2, gabrg1, gabrzb, gabrp, gabrb4, 132959391 [GABRA], 132982319 [GABRA], 132959389 [GABRB], 132988040 [GABRB], 132956690 [GABRG], 132959702 [GABRG], 132994431 [GABRR]).
  Acetylcholine activates chrna1 group.
  Serotonin activates htr1aa group (htr1aa, htr1fa, htr1d, htr1b, htr2cl1, htr2b, htr2aa, htr4, htr5ab, htr6, htr7c, 132985315 [HTR1], 132985462 [HTR1], 132992157 [HTR1], 132954751 [HTR4], si:dkey-247m21.3, 132975660 [HTR7]).
  Histamine activates hrh1 group (hrh1, hrh2a, hrh2b, 132972032 [HRH3], 132979176 [HRH3]).
  Tyramine/Tryptamine/Octopamine activates 132954547 [TAAR] group (132954547 [TAAR], 132954555 [TAAR], 132954563 [TAAR], 132954570 [TAAR], 132979863 [TAAR], 132979864 [TAAR], 132979865 [TAAR], 132979866 [TAAR], 132979867 [TAAR], 132979917 [TAAR], 132979918 [TAAR], 132979919 [TAAR], 132979921 [TAAR], 132979922 [TAAR], 132979925 [TAAR], 132979926 [TAAR], 132979927 [TAAR], 132979928 [TAAR], 132979931 [TAAR], 132979933 [TAAR], 132985363 [TAAR], 132985409 [TAAR], 132986569 [TAAR], 132986570 [TAAR], 132986882 [TAAR], 132986900 [TAAR], 132987502 [TAAR], 132987504 [TAAR], 132987505 [TAAR], 132987506 [TAAR], 132987527 [TAAR], 132994007 [TAAR]).
  nmu/nms activates nmur1a group (nmur1a, nmur3, 132975288 [NMUR1], 132978840 [NMUR1]).
  npvf activates npffr1l2 group (npffr1l2, npffr2a, 132987899 [NPFFR2], 132992344 [NPFFR2]).
  prlh2 activates prlhr2a group (prlhr2a, prlh2r, si:dkey-202l22.3, 132992368 [PRLHR]).
  gnrh3/gnrh2 activates gnrhr4 group (gnrhr4, 132953848 [GNRHR], 132975635 [GNRHR], 132983225 [GNRHR], 132991485 [GNRHR]).
  trh activates trhr2 group (trhr2, trhra, trhrb, 132990216 [TRHR]).
  gcgb/132959291 [GCG] activates gcgra/gcgrb/132955429 [GCGR].
  gcgb/132959291 [GCG] activates 132955289 [GLP2R].
  ATP/UTP/ADP activates p2rx2 group (p2rx2, p2rx3a, p2rx4b, p2rx5, p2rx7, 132985969 [P2RX3], 132980014 [P2RX5]).
  L-Glutamate activates gria1a group (gria1a, gria2b, gria3b, gria3a, gria4a, gria4b, grik1a, grik2, grik3, grik4, grik5, grid2, grin1b, grin1a, grin2aa, grin2ba, grin2bb, grin2ca, grin3a, grin3bb, grin3ba, 132988758 [GRIA1], 132986774 [GRIA2], 132980699 [GRIK1], 132984896 [GRIK2], 132990789 [GRIK5], 132955602 [GRIN2C], 132991486 [GRIN2D]).
  L-Aspartate activates gria1a group.
  L-Cysteate activates gria1a group.
  L-Homocysteic acid activates gria1a group.
  apela activates aplnr2/aplnra/aplnrb.
  agt activates agtr1b/agtr2.
  apln activates aplnr2/aplnra/aplnrb.
  npy/132983905 [NPY] activates npy8ar group (npy8ar, npy2r, npy2rl, npy7r, gpr83, 132973877 [NPY1R], 132975229 [NPY4R]).
  npb/132954195 [NPB] activates npbwr2b.
  cga activates fshr.
  lhb/cga activates lhcgr.
  cga activates tshr/132971858 [TSHR].
  gpha2/gphb5/132958391 [GPHB5] activates tshr/132971858 [TSHR].
  Melatonin activates mtnr1al group (mtnr1al, mtnr1aa, mtnr1bb, 132981707 [MTNR1A], 132980055 [MTNR1B]).
  1-Acyl-sn-glycerol 3-phosphate activates lpar1 group (lpar1, lpar2b, lpar2a, lpar3, 132979912 [LPAR4], 132980160 [LPAR4], 132980162 [LPAR4], 132980164 [LPAR4], 132980169 [LPAR4], 132990062 [LPAR4]).
  ghrh activates ghrhrl.
  pth2 activates pth3r/pth1r/pth2ra.
  adcyap1b/adcyap1a activates adcyap1r1b/132979315 [ADCYAP1R1].
  Glycine activates glra1 group (glra1, glra2, glrbb, 132982354 [GLRA3], 132986789 [GLRB]).
  beta-Alanine activates glra1 group.
  Taurine activates glra1 group.
  N-Arachidonyldopamine activates trpv1/132980834 [TRPV1].
  nmbb/grp activates grpr/132987514 [GRPR].
  kng1 activates bdkrb1 group (bdkrb1, bdkrb2, si:dkey-63b1.1, 132992924 [BDKRB2]).
  Bombesin activates grpr/132987514 [GRPR].
  nts activates ntsr1.
  pdyn/132959360 [POMC] activates oprd1b group (oprd1b, oprd1a, oprk1, oprm1, oprl1, 132994407 [OPRK1]).
  Morphine activates oprd1b group.
  Endomorphin-1/Endomorphin-2 activates oprd1b group.
  Prostaglandin E2 activates ptger1c group (ptger1c, ptger2a, ptger3, ptger4a, ptger4c, ptger4b, 132954240 [PTGER1], 132984758 [PTGER1], 132966617 [PTGER4]).
  Sphingosine 1-phosphate/Sphinganine 1-phosphate activates s1pr1 group (s1pr1, s1pr3a, s1pr2, s1pr4, s1pr5a, s1pr5b, 132991779 [S1PR3]).
  Leukotriene B4 activates ltb4r/ltb4r2b/132975912 [LTB4R1].
  vip activates ghrhr2 group (ghrhr2, ghrhrb, vipr1b, vipr2, 132978755 [VIPR1], 132979316 [VIPR1], 132994065 [VIPR2]).
  N-Oleoyldopamine activates trpv1/132980834 [TRPV1].
  Anandamide activates trpv1/132980834 [TRPV1].
  Porphyrin activates tspo.
  Palmitoylethanolamide activates trpv1/132980834 [TRPV1].
  c5 activates c5ar1.
  132974572 [OXT] activates oxtra/oxtrb.
  sst5/sst1.1/sst1.2 activates sstr1a group (sstr1a, sstr3a, sstr5, 132954297 [SSTR2], 132955682 [SSTR2], 132955856 [SSTR2], 132987126 [SSTR3], 132954519 [SSTR5]).
  hcrt activates hcrtr2.
  Prostaglandin F2alpha activates ptgfr.
  Prostaglandin I2 activates ptgir.
  Thromboxane A2 activates tbxa2r.
  rln3a group (rln3a, rln3b, rln1, insl5a, insl3) activates rxfp1 group (rxfp1, rxfp2a, rxfp3.2b, rxfp3.3b, rxfp3, 132958788 [RXFP3], 132960493 [RXFP3], 132979017 [RXFP3], 132991562 [RXFP3]).
  L-Glutamate/L-Aspartate/L-Cysteate activates grm1a group (grm1a, grm1b, grm2a, grm2b, grm3, grm5a, grm6b, grm6a, grm7, grm8a, 132978266 [GRM4], 132989745 [GRM4], 132979936 [GRM5], 132972966 [GRM8]).
  smtla/gh1 activates ghra/ghrb/132959352 [GHR].
  Cortisol activates nr3c1/132988063 [NR3C1].
  Triiodothyronine/Thyroxine activates thrab/thrb/132995381 [THRA].
  edn1/edn3b/132977074 [EDN3] activates ednraa group (ednraa, ednrba, 132958596 [EDNRA], 132982411 [EDNRB], 132986555 [EDNRB]).
  gal activates galr1b group (galr1b, galr1a, galr2b, 132984338 [GALR1], 132990438 [GALR1], 132955849 [GALR2], 132973589 [GALR2]).
  spx activates galr1b group.
  tac1 activates tacr1a/132992078 [TACR1].
  tac1 activates tacr2.
  tac3a activates tacr3l/tacr3a.
  Adenosine activates adora1b group (adora1b, adora2aa, adora2ab, adora2b, 132977461 [ADORA1], 132978243 [ADORA1], 132978244 [ADORA1], 132989719 [ADORA1], 132983755 [ADORA2A], 132993771 [ADORA3]).
  ATP/UTP/ADP activates p2ry1 group (p2ry1, p2ry4, lpar6a, p2ry10, p2ry8, 132980336 [P2RY2], si:dkey-78k11.9, si:dkey-6n21.13, 132980334 [P2RY6], si:dkey-3k24.8, 132988213 [LPAR6], 132979912 [LPAR4], 132980160 [LPAR4], 132980162 [LPAR4], 132980164 [LPAR4], 132980169 [LPAR4], 132990062 [LPAR4], 132980903 [P2RY14], 132980905 [P2RY14], 132980906 [P2RY14], 132980907 [P2RY14], 132980908 [P2RY14], 132980909 [P2RY14], 132980911 [P2RY14], 132979949 [P2RY13], 132980574 [P2RY13], 132980593 [P2RY13]).
  Leukotriene C4/Leukotriene D4/Leukotriene E4 activates cysltr1/132958113 [CYSLTR1].
  4-Aminobutanoate activates gabbr1a group (gabbr1a, gabbr2, gabbr1b, gpr156, 132970608 [GABBR]).
  132956701 [LEP] activates lepr.
  prl/132956400 [PRL]/132973484 [PRL] activates prlra.
  Progesterone activates pgrmc1/pgrmc2.
  Progesterone activates paqr9.
  Progesterone activates pgrmc1/pgrmc2.

## Genes
  132958405: trypsin I-P1-like [K01312; EC 3.4.21.4]
  132958467: serine protease 1-like [K01312; EC 3.4.21.4]
  132973367: trypsin-4-like [K01312; EC 3.4.21.4]
  132974672: trypsin-1-like [K01312; EC 3.4.21.4]
  132974673: trypsin-1-like [K01312; EC 3.4.21.4]
  132977311: trypsin-3-like [K01312; EC 3.4.21.4]
  132977472: trypsin-like isoform X1 [K01312; EC 3.4.21.4]
  132983777: trypsin-like [K01312; EC 3.4.21.4]
  132983778: serine protease 1-like [K01312; EC 3.4.21.4]
  132983779: trypsin-1 [K01312; EC 3.4.21.4]
  132983780: trypsin-1-like [K01312; EC 3.4.21.4]
  132983781: trypsin-1-like [K01312; EC 3.4.21.4]
  132983784: trypsin-1-like [K01312; EC 3.4.21.4]
  132983786: trypsin-1-like [K01312; EC 3.4.21.4]
  132984151: trypsin-3-like [K01312; EC 3.4.21.4]
  132984160: trypsin-3 [K01312; EC 3.4.21.4]
  132984161: trypsin-3 [K01312; EC 3.4.21.4]
  zmp:0000001088 (132989708): (RefSeq) trypsin [K01312; EC 3.4.21.4]
  132990035: trypsin I-P1-like [K01312; EC 3.4.21.4]
  132991428: trypsin-like [K01312; EC 3.4.21.4]
  f2 (132959330): (RefSeq) prothrombin [K01313; EC 3.4.21.5]
  plg (132984698): (RefSeq) plasminogen [K01315; EC 3.4.21.7]
  132974463: granzyme A-like [K01352; EC 3.4.21.78]
  132974464: granzyme A-like [K01352; EC 3.4.21.78]
  kng1 (132971144): (RefSeq) kininogen-1 [K03898]
  f2r (132974153): (RefSeq) proteinase-activated receptor 1 [K03914]
  132992237: proteinase-activated receptor 1-like [K03914]
  132992238: proteinase-activated receptor 1-like [K03914]
  132992664: proteinase-activated receptor 1-like [K03914]
  si:dkey-63b1.1 (132985303): (RefSeq) B2 bradykinin receptor [K03916]
  bdkrb1 (132992922): (RefSeq) B1 bradykinin receptor [K03916]
  132992924: B2 bradykinin receptor-like [K03916]
  bdkrb2 (132993346): (RefSeq) B2 bradykinin receptor [K03916]
  132986903: LOW QUALITY PROTEIN: complement C3-like [K03990]
  132986908: complement C3-like [K03990]
  132986914: complement C3-like [K03990]
  c5 (132974235): complement component 5 [K03994]
  c5ar1 (132980050): (RefSeq) C5a anaphylatoxin chemotactic receptor 1 [K04010]
  chrm2a (132956069): (RefSeq) muscarinic acetylcholine receptor M2a [K04130]
  132972352: muscarinic acetylcholine receptor M2-like [K04130]
  chrm3b (132955673): (RefSeq) muscarinic acetylcholine receptor M1 [K04131]
  chrm3a (132975466): (RefSeq) muscarinic acetylcholine receptor M3 [K04131]
  chrm4a (132959507): (RefSeq) muscarinic acetylcholine receptor M4 [K04132]
  chrm4b (132973016): (RefSeq) muscarinic acetylcholine receptor M2 [K04132]
  chrm5b (132984781): (RefSeq) muscarinic acetylcholine receptor M5b [K04133]
  chrm5a (132993627): (RefSeq) muscarinic acetylcholine receptor M5a [K04133]
  adra1aa (132974016): (RefSeq) adrenoceptor alpha 1Aa [K04135]
  adra1ab (132992512): (RefSeq) alpha-1A adrenergic receptor [K04135]
  132981784: alpha-1A adrenergic receptor-like [K04136]
  132988415: alpha-1A adrenergic receptor-like [K04136]
  adra1d (132990977): (RefSeq) alpha-1D adrenergic receptor [K04137]
  132975414: alpha-2A adrenergic receptor-like [K04138]
  adra2a (132985282): (RefSeq) alpha-2A adrenergic receptor [K04138]
  adra2b (132974527): (RefSeq) alpha-2B adrenergic receptor [K04139]
  132992396: alpha-2B adrenergic receptor [K04139]
  132958767: alpha-2 adrenergic receptor [K04140]
  132973145: alpha-2Db adrenergic receptor-like [K04140]
  adra2db (132981817): (RefSeq) alpha-2Db adrenergic receptor [K04140]
  adra2c (132984961): (RefSeq) alpha-2C adrenergic receptor [K04140]
  adrb1 (132955968): (RefSeq) beta-1 adrenergic receptor [K04141]
  adrb2a (132982470): (RefSeq) adrenoceptor beta 2, surface a isoform X1 [K04142]
  132988101: beta-2 adrenergic receptor-like [K04142]
  adrb3a (132974051): (RefSeq) adrenoceptor beta 3a [K04143]
  132982484: D(1) dopamine receptor-like [K04144]
  drd1b (132988069): (RefSeq) dopamine receptor D1b [K04144]
  132992403: D(1) dopamine receptor-like [K04144]
  drd2a (132980444): (RefSeq) dopamine receptor D2a [K04145]
  drd2l (132983644): (RefSeq) dopamine receptor D2 like [K04145]
  132989292: 5-hydroxytryptamine receptor 1-like [K04145]
  drd3 (132994470): (RefSeq) D(3) dopamine receptor isoform X1 [K04146]
  drd4-rs (132956718): (RefSeq) dopamine receptor D4 related sequence [K04147]
  drd4a (132972945): (RefSeq) dopamine receptor D4a [K04147]
  drd4b (132974895): (RefSeq) dopamine receptor D4b [K04147]
  hrh1 (132978117): (RefSeq) histamine H1 receptor [K04149]
  hrh2a (132981925): (RefSeq) histamine receptor H2a [K04150]
  hrh2b (132988302): (RefSeq) histamine receptor H2b [K04150]
  132972032: histamine H3 receptor [K04151]
  132979176: histamine H3 receptor-like [K04151]
  htr1aa (132974601): (RefSeq) 5-hydroxytryptamine (serotonin) receptor 1A a [K04153]
  132985315: 5-hydroxytryptamine receptor 1E [K04153]
  132985462: 5-hydroxytryptamine receptor 1B-like [K04153]
  htr1fa (132987247): (RefSeq) 5-hydroxytryptamine receptor 1F [K04153]
  132992157: 5-hydroxytryptamine receptor 1A-beta [K04153]
  htr1d (132993422): (RefSeq) 5-hydroxytryptamine receptor 1D [K04153]
  htr1b (132993533): (RefSeq) 5-hydroxytryptamine receptor 1B [K04153]
  htr2cl1 (132958743): (RefSeq) 5-hydroxytryptamine (serotonin) receptor 2C, G protein-coupled-like 1 [K04157]
  htr2b (132965441): (RefSeq) 5-hydroxytryptamine receptor 2B [K04157]
  htr2aa (132987177): (RefSeq) 5-hydroxytryptamine receptor 2A [K04157]
  132954751: 5-hydroxytryptamine receptor 4 [K04160]
  htr4 (132982209): (RefSeq) 5-hydroxytryptamine receptor 4 isoform X1 [K04160]
  si:dkey-247m21.3 (132992378): (RefSeq) 5-hydroxytryptamine receptor 4 [K04160]
  htr5ab (132994613): (RefSeq) 5-hydroxytryptamine (serotonin) receptor 5A, genome duplicate b [K04161]
  htr6 (132989204): (RefSeq) 5-hydroxytryptamine receptor 6 [K04162]
  htr7c (132973924): (RefSeq) 5-hydroxytryptamine receptor 7 [K04163]
  132975660: 5-hydroxytryptamine receptor 7 [K04163]
  agtr1b (132994243): (RefSeq) type-1 angiotensin II receptor [K04166]
  agtr2 (132982431): (RefSeq) type-2 angiotensin II receptor [K04167]
  grpr (132972105): (RefSeq) gastrin-releasing peptide receptor [K04169]
  132987514: gastrin-releasing peptide receptor-like [K04169]
  aplnr2 (132972766): (RefSeq) apelin receptor 2 [K04174]
  aplnra (132973973): (RefSeq) apelin receptor A [K04174]
  aplnrb (132992342): (RefSeq) apelin receptor B [K04174]
  cckar (132958870): (RefSeq) cholecystokinin receptor type A [K04194]
  132959390: cholecystokinin receptor-like isoform X1 [K04194]
  cckbrb (132986800): (RefSeq) cholecystokinin receptor [K04194]
  132958596: endothelin-1 receptor-like isoform X1 [K04197]
  ednraa (132989530): (RefSeq) endothelin receptor type Aa [K04197]
  ednrba (132978796): (RefSeq) endothelin receptor Ba [K04198]
  132982411: endothelin receptor type B-like [K04198]
  132986555: endothelin receptor type B-like [K04198]
  mc1r (132975572): (RefSeq) melanocyte-stimulating hormone receptor [K04199]
  mc2r (132983104): (RefSeq) adrenocorticotropic hormone receptor [K04200]
  mc4r (132994444): (RefSeq) melanocortin receptor 4 [K04202]
  132983413: melanocortin receptor 5-like [K04203]
  npy8ar (132967207): (RefSeq) neuropeptide Y receptor Y8a [K04204]
  132973877: neuropeptide Y receptor type 1-like [K04204]
  npy2r (132954630): (RefSeq) neuropeptide Y receptor type 2 [K04205]
  npy2rl (132967175): (RefSeq) neuropeptide Y receptor Y2, like [K04205]
  npy7r (132982275): (RefSeq) neuropeptide Y receptor Y7 [K04205]
  132975229: neuropeptide Y receptor type 1-like [K04206]
  gpr83 (132954764): (RefSeq) G-protein coupled receptor 83 [K04210]
  ntsr1 (132990036): (RefSeq) neurotensin receptor type 1 [K04211]
  oprd1b (132984178): (RefSeq) opioid receptor, delta 1b [K04213]
  oprd1a (132991385): (RefSeq) opioid receptor, delta 1a [K04213]
  oprk1 (132979324): (RefSeq) kappa-type opioid receptor [K04214]
  132994407: delta-type opioid receptor-like [K04214]
  oprm1 (132975486): (RefSeq) mu-type opioid receptor [K04215]
  oprl1 (132990191): (RefSeq) nociceptin receptor [K04216]
  sstr1a (132993770): (RefSeq) somatostatin receptor type 1 [K04217]
  132954297: somatostatin receptor type 2-like [K04218]
  132955682: somatostatin receptor type 2-like [K04218]
  132955856: somatostatin receptor type 2 [K04218]
  sstr3a (132954566): (RefSeq) somatostatin receptor type 5 [K04219]
  132987126: somatostatin receptor type 5-like [K04219]
  132954519: somatostatin receptor type 5-like isoform X1 [K04221]
  sstr5 (132983573): somatostatin-like receptor F_48D10.1 [K04221]
  tacr1a (132973675): (RefSeq) tachykinin receptor 1a [K04222]
  132992078: substance-P receptor-like [K04222]
  tacr2 (132975369): (RefSeq) substance-K receptor isoform X1 [K04223]
  tacr3l (132990488): (RefSeq) tachykinin receptor 3-like [K04224]
  tacr3a (132990889): (RefSeq) tachykinin receptor 3a [K04224]
  132967140: arg8-vasotocin receptor-like [K04226]
  avpr1aa (132972783): (RefSeq) arginine vasopressin receptor 1Aa [K04226]
  avpr2l (132956794): (RefSeq) arginine vasopressin receptor 2, like [K04228]
  avpr2b.1 (132977715): (RefSeq) vasopressin V2 receptor isoform X1 [K04228]
  132977747: vasopressin V2 receptor-like [K04228]
  132989214: vasopressin V2 receptor-like [K04228]
  132990119: LOW QUALITY PROTEIN: vasopressin V2 receptor-like [K04228]
  oxtra (132977382): (RefSeq) oxytocin receptor [K04229]
  oxtrb (132978006): (RefSeq) oxytocin receptor b [K04229]
  galr1b (132983733): (RefSeq) galanin receptor type 1b [K04230]
  132984338: galanin receptor type 1-like [K04230]
  132990438: galanin receptor type 1-like [K04230]
  galr1a (132991594): (RefSeq) galanin receptor type 1 [K04230]
  galr2b (132954431): (RefSeq) galanin receptor 2b [K04231]
  132955849: galanin receptor 2a [K04231]
  132973589: galanin receptor 2a [K04231]
  f2rl1.2 (132992193): (RefSeq) coagulation factor II (thrombin) receptor-like 1, tandem duplicate 2 [K04234]
  132992251: proteinase-activated receptor 2-like [K04234]
  f2rl2 (132974154): (RefSeq) proteinase-activated receptor 3 isoform X1 [K04235]
  132992264: proteinase-activated receptor 3 [K04235]
  si:ch211-132p1.2 (132982265): (RefSeq) proteinase-activated receptor 4 isoform X1 [K04236]
  hcrtr2 (132975216): (RefSeq) orexin receptor type 2 [K04239]
  npffr1l2 (132973720): (RefSeq) neuropeptide FF receptor 1 like 2 [K04240]
  132955494: urotensin-2 receptor [K04241]
  uts2r1 (132955770): urotensin-2 receptor [K04241]
  uts2r3 (132983868): (RefSeq) urotensin-2 receptor isoform X1 [K04241]
  uts2r4 (132987150): (RefSeq) urotensin-2 receptor [K04241]
  fshr (132955717): (RefSeq) follicle-stimulating hormone receptor [K04247]
  lhcgr (132975179): (RefSeq) lutropin-choriogonadotropic hormone receptor [K04248]
  132971858: thyrotropin receptor-like [K04249]
  tshr (132985244): (RefSeq) thyrotropin receptor [K04249]
  132954240: prostaglandin E2 receptor EP1 subtype-like [K04258]
  132984758: prostaglandin E2 receptor EP1 subtype-like [K04258]
  ptger1c (132995528): (RefSeq) prostaglandin E receptor 1c (subtype EP1) [K04258]
  ptger2a (132959614): (RefSeq) prostaglandin E receptor 2a (subtype EP2) [K04259]
  ptger3 (132965069): (RefSeq) prostaglandin E2 receptor EP3 subtype [K04260]
  132966617: prostaglandin E2 receptor EP4 subtype-like [K04261]
  ptger4a (132974570): (RefSeq) prostaglandin E receptor 4 (subtype EP4) a [K04261]
  ptger4c (132978457): (RefSeq) prostaglandin E receptor 4 (subtype EP4) c [K04261]
  ptger4b (132992161): (RefSeq) prostaglandin E receptor 4 (subtype EP4) b [K04261]
  ptgfr (132960685): (RefSeq) prostaglandin F2-alpha receptor [K04262]
  ptgir (132980646): (RefSeq) prostacyclin receptor [K04263]
  tbxa2r (132966257): (RefSeq) thromboxane A2 receptor isoform X1 [K04264]
  132977461: adenosine receptor A1-like [K04265]
  132978243: adenosine receptor A1-like [K04265]
  132978244: adenosine receptor A1-like [K04265]
  adora1b (132989458): (RefSeq) adenosine receptor A1b [K04265]
  132989719: adenosine receptor A3-like [K04265]
  adora2aa (132973695): (RefSeq) adenosine A2a receptor a [K04266]
  132983755: adenosine receptor A1-like [K04266]
  adora2ab (132992340): (RefSeq) adenosine A2a receptor b [K04266]
  adora2b (132988667): (RefSeq) adenosine receptor A2b isoform X1 [K04267]
  132993771: histamine H2 receptor isoform X1 [K04268]
  132980336: P2Y purinoceptor 2-like [K04269]
  p2ry1 (132980566): (RefSeq) P2Y purinoceptor 1 [K04270]
  si:dkey-78k11.9 (132990071): (RefSeq) P2Y purinoceptor 1 [K04270]
  si:dkey-6n21.13 (132958658): (RefSeq) P2Y purinoceptor 4 [K04271]
  p2ry4 (132982119): (RefSeq) P2Y purinoceptor 4 [K04271]
  132980334: P2Y purinoceptor 3 isoform X1 [K04272]
